# Lipid metabolism > fatty acid metabolism > acetyl-CoA generation > plastidial pyruvate dehydrogenase complex > dihydrolipoamide acetyltransferase component E2

Organism: Chenopodium quinoa
Source: MapMan bin assignment (MapMan store resource 546)

Genes assigned to this bin (3):
- aur62002885-ra
- aur62004658-ra
- aur62023575-ra

Identifier: 5.1.2.2.2
Parent bin: Lipid metabolism > fatty acid metabolism > acetyl-CoA generation > plastidial pyruvate dehydrogenase complex
